A KEGG organism pathway
Organism: Bradyrhizobium canariense (Prokaryotes > Bacteria > Alphaproteobacteria > Bradyrhizobium)
The steps and any description are KEGG's general ones. This genome's genes are matched to them by orthology.

Reaction sequence 1 (genes listed for only part of it):
1. Pyruvate => (R)-2-Methylmalate. Reaction R07399. No gene is listed for this step.
2. (R)-2-Methylmalate <=> 2-Methylmaleate. (R)-2-Methylmalate <=> 2-Methylmaleate + H2O (R03896, EC 4.2.1.35). Catalysed by 3-isopropylmalate/(R)-2-methylmalate dehydratase large subunit: leuC (BcanWSM471_01895); 3-isopropylmalate/(R)-2-methylmalate dehydratase small subunit: leuD (BcanWSM471_01865).
3. 2-Methylmaleate <=> D-erythro-3-Methylmalate. 2-Methylmaleate + H2O <=> D-erythro-3-Methylmalate (R03898, EC 4.2.1.35). Catalysed by 3-isopropylmalate/(R)-2-methylmalate dehydratase large subunit: leuC; 3-isopropylmalate/(R)-2-methylmalate dehydratase small subunit: leuD.
4. D-erythro-3-Methylmalate <=> 2-Oxobutanoate. 2-Oxobutanoate + CO2 + NADH + H+ <=> D-erythro-3-Methylmalate + NAD+ (R00994, EC 1.1.1.85). Catalysed by 3-isopropylmalate dehydrogenase: leuB (BcanWSM471_01815), BcanWSM471_13065, BcanWSM471_13280.

Further reactions:
  Pyruvate => Parapyruvate. Parapyruvate <=> 2 Pyruvate (R00008, EC 4.1.3.17). Catalysed by 4-hydroxy-4-methyl-2-oxoglutarate aldolase: BcanWSM471_16680.
  Pyruvate => (S)-2-Acetolactate. (S)-2-Acetolactate + CO2 <=> 2 Pyruvate (R00226, EC 2.2.1.6). Catalysed by acetolactate synthase I/II/III large subunit: BcanWSM471_08515, BcanWSM471_14110, BcanWSM471_17420, BcanWSM471_28495, BcanWSM471_30060, BcanWSM471_31725; acetolactate synthase I/III small subunit: ilvN (BcanWSM471_28485).
  Propanoyl-CoA + Glyoxylate <=> L-erythro-3-Methylmalyl-CoA (R00934, EC 4.1.3.24). Catalysed by malyl-CoA/(S)-citramalyl-CoA lyase: BcanWSM471_32370.
  Itaconate <=> Itaconyl-CoA. ATP + Itaconate + CoA <=> ADP + Orthophosphate + Itaconyl-CoA (R02404, EC 6.2.1.5). Catalysed by succinyl-CoA synthetase alpha subunit: sucD (BcanWSM471_02060); succinyl-CoA synthetase beta subunit: sucC (BcanWSM471_02050).
  Itaconyl-CoA <=> Itaconate. Succinyl-CoA + Itaconate <=> Succinate + Itaconyl-CoA (R02407, EC 2.8.3.-). Catalysed by itaconate CoA-transferase: BcanWSM471_31800, BcanWSM471_32365.
  (3S)-Citramalyl-CoA <=> Pyruvate. (3S)-Citramalyl-CoA <=> Acetyl-CoA + Pyruvate (R00237, EC 4.1.3.25). Catalysed by malyl-CoA/(S)-citramalyl-CoA lyase: BcanWSM471_32370.
  (S)-2-Methylmalate <=> (3S)-Citramalyl-CoA. Succinyl-CoA + (S)-2-Methylmalate <=> Succinate + (3S)-Citramalyl-CoA (R03154, EC 2.8.3.22). Catalysed by itaconate CoA-transferase: BcanWSM471_31800, BcanWSM471_32365.

This pathway is C5-Branched dibasic acid metabolism - Bradyrhizobium canariense.
KEGG pathway bcan00660
Class: Metabolism > Carbohydrate metabolism
